Menaquinone biosynthesis in Candidatus Planktophila limnetica

Class: Quinol/quinone metabolism. Proteins placed by automatic annotation (unreviewed entries).

Sub-pathway: menaquinol from 1,4-dihydroxy-2-naphthoate
Step 1 of 2: 1,4-dihydroxy-2-naphthoate polyprenyltransferase (EC 2.5.1.74). Genes: menA (PHILAsVB114_06375, A0A249LH15)
  an all-trans-polyprenyl diphosphate + 1,4-dihydroxy-2-naphthoate + H(+) = a 2-demethylmenaquinol + CO2 + diphosphate [RHEA:26478]
Step 2 of 2: demethylmenaquinone methyltransferase (EC 2.1.1.163). Genes: menG (PHILAsVB114_06340, A0A249LH16)
  a 2-demethylmenaquinol + S-adenosyl-L-methionine = a menaquinol + S-adenosyl-L-homocysteine + H(+) [RHEA:42640]

Not placed at a step:
Member: 2-succinyl-5-enolpyruvyl-6-hydroxy-3-cyclohexene-1-carboxylic-acid synthase (EC 2.2.1.9). Genes: menD (PHILAsVB114_06355, A0A249LGZ4)
  isochorismate + 2-oxoglutarate + H(+) = 5-enolpyruvoyl-6-hydroxy-2-succinyl-cyclohex-3-ene-1-carboxylate + CO2 [RHEA:25593]
Member: 1,4-dihydroxy-2-naphthoyl-CoA synthase (EC 4.1.3.36). Genes: menB (PHILAsVB114_06365, A0A249LHK7)
  2-succinylbenzoyl-CoA + H(+) = 1,4-dihydroxy-2-naphthoyl-CoA + H2O [RHEA:26562]
